MapMan bin: Phytohormone action > strigolactone > perception and signal transduction > signal transducer (DLK2)
Species: Glycine max
Database: MapMan bin assignment (MapMan store resource 533)
Identifier: 11.9.2.5
Parent bin: Phytohormone action > strigolactone > perception and signal transduction

Genes assigned to this bin (5):
LOC100819804, LOC100810465, LOC100786968, LOC100792503, LOC100794138
